Polyamine metabolism > spermidine biosynthesis > spermine synthase
Chenopodium quinoa, MapMan bin assignment (MapMan store resource 546)

Identifier: 8.2.3
Parent bin: Polyamine metabolism > spermidine biosynthesis

Genes assigned to this bin (2):
- aur62006132-ra
- aur62019357-ra
